Minicystis-rosea (paromita98/RECONSTRUCTION-OF-GENOME-SCALE-METABOLIC-MODEL): sphingosine and sphingosine-1-phosphate metabolism
Organism: Minicystis rosea
63 reactions and 28 genes.

- H2O + NADP + 2,5-Dioxopentanoate <=> 2 H+ + 2-Oxoglutarate + NADPH in the cytosol. 2,5-dioxopentanoate:NADP+ 5-oxidoreductase (EC 1.2.1.3, 1.1.1.70), encoded by NZ_CP016211_1_13020387_13018873 or NZ_CP016211_1_14442815_14441388 or NZ_CP016211_1_15517313_15515907 or NZ_CP016211_1_2847230_2848525 or NZ_CP016211_1_6107594_6108952 or NZ_CP016211_1_6728941_6727532.
- H2O + NAD + Acetaldehyde => 2 H+ + NADH + Acetate in the cytosol. Acetaldehyde:NAD+ oxidoreductase (EC 1.2.1.3, 1.1.1.70), encoded by NZ_CP016211_1_13020387_13018873 or NZ_CP016211_1_15517313_15515907 or NZ_CP016211_1_2847230_2848525 or NZ_CP016211_1_6107594_6108952 or NZ_CP016211_1_6728941_6727532.
- 2 H+ + NADH + beta-Alanine <=> H2O + NAD + 3-Aminopropanal in the cytosol. 3-aminopropanal:NAD+ oxidoreductase (EC 1.2.1.3, 1.1.1.70), encoded by NZ_CP016211_1_13020387_13018873 or NZ_CP016211_1_14442815_14441388 or NZ_CP016211_1_15517313_15515907 or NZ_CP016211_1_2847230_2848525 or NZ_CP016211_1_6107594_6108952 or NZ_CP016211_1_6728941_6727532.
- ATP + CoA + Butyrate => H+ + AMP + PPi + Butyryl-CoA in the cytosol. Butanoate:CoA ligase (AMP-forming) (EC 6.2.1.3), encoded by NZ_CP016211_1_3178765_3177107 or NZ_CP016211_1_8035428_8036978.
- H+ + NADPH + (2E)-Hexadecenoyl-CoA => NADP + Palmitoyl-CoA in the cytosol. hexadecanoyl-CoA:NADP+ trans-2-oxidoreductase (EC 1.3.1.38), encoded by NZ_CP016211_1_11441501_11442628 or NZ_CP016211_1_12069915_12068788 or NZ_CP016211_1_1888605_1889741 or NZ_CP016211_1_5471039_5470275 or NZ_CP016211_1_8092891_8092067.
- ATP + CoA + Palmitate => H+ + AMP + PPi + Palmitoyl-CoA in the cytosol. Palmitate:CoA ligase (AMP-forming) (EC 6.2.1.3), encoded by NZ_CP016211_1_3178765_3177107 or NZ_CP016211_1_8035428_8036978.
- H2O + NAD + D-Glyceraldehyde => 2 H+ + NADH + Glycerate in the cytosol. D-Glyceraldehyde:NAD+ oxidoreductase (EC 1.2.1.3, 1.1.1.70), encoded by NZ_CP016211_1_13020387_13018873 or NZ_CP016211_1_15517313_15515907 or NZ_CP016211_1_2847230_2848525 or NZ_CP016211_1_6107594_6108952 or NZ_CP016211_1_6728941_6727532.
- H2O + NADP + 4-Aminobutanal => 2 H+ + NADPH + GABA in the cytosol. 4-Aminobutyraldehyde:NAD+ oxidoreductase (EC 1.2.1.3, 1.1.1.70), encoded by NZ_CP016211_1_13020387_13018873 or NZ_CP016211_1_15517313_15515907 or NZ_CP016211_1_2847230_2848525 or NZ_CP016211_1_6107594_6108952 or NZ_CP016211_1_6728941_6727532.
- H+ + NADPH + 2-trans-Hexadecenal => NADP + Hexadecanal in the cytosol. hexadecanal:NADP+ delta2-oxidoreductase (EC 1.3.1.27), encoded by NZ_CP016211_1_10354344_10352677 or NZ_CP016211_1_10490179_10488458 or NZ_CP016211_1_10525070_10526110 or NZ_CP016211_1_10898078_10899808 or NZ_CP016211_1_11380497_11381459 or NZ_CP016211_1_12075312_12076637 or NZ_CP016211_1_12186070_12187800 or NZ_CP016211_1_12264255_12265820 or NZ_CP016211_1_1730065_1731060 or NZ_CP016211_1_456481_454985 or NZ_CP016211_1_8713861_8714928 or NZ_CP016211_1_9712462_9710978.
- H2O + NAD + 4-Aminobutanal => 2 H+ + NADH + GABA in the cytosol. 4-aminobutanal:NAD+ 1-oxidoreductase (EC 1.2.1.3, 1.1.1.70), encoded by NZ_CP016211_1_13020387_13018873 or NZ_CP016211_1_14442815_14441388 or NZ_CP016211_1_15517313_15515907 or NZ_CP016211_1_2847230_2848525 or NZ_CP016211_1_6107594_6108952 or NZ_CP016211_1_6728941_6727532.
- H2O + NAD + Indoleacetaldehyde <=> 2 H+ + NADH + Indoleacetate in the cytosol. Indole-3-acetaldehyde:NAD+ oxidoreductase (EC 1.2.1.3, 1.1.1.70), encoded by NZ_CP016211_1_13020387_13018873 or NZ_CP016211_1_15517313_15515907 or NZ_CP016211_1_2847230_2848525 or NZ_CP016211_1_6107594_6108952 or NZ_CP016211_1_6728941_6727532.
- H2O + NAD + 2-Propyn-1-al <=> 2 H+ + NADH + Propynoate in the cytosol. 2-Propyn-1-al:NAD+ oxidoreductase (EC 1.2.1.3, 1.1.1.70), encoded by NZ_CP016211_1_13020387_13018873 or NZ_CP016211_1_15517313_15515907 or NZ_CP016211_1_2847230_2848525 or NZ_CP016211_1_6107594_6108952 or NZ_CP016211_1_6728941_6727532.
- 2 H2O + NAD + Glucurone => 3 H+ + NADH + D-Glucarate in the cytosol. D-Glucuronolactone:NAD+ oxidoreductase (EC 1.2.1.3, 1.1.1.70), encoded by NZ_CP016211_1_13020387_13018873 or NZ_CP016211_1_15517313_15515907 or NZ_CP016211_1_2847230_2848525 or NZ_CP016211_1_6107594_6108952 or NZ_CP016211_1_6728941_6727532.
- H2O + NAD + 4-Trimethylammoniobutanal <=> 2 H+ + NADH + gamma-butyrobetaine in the cytosol. 4-Trimethylammoniobutanal:NAD+ 1-oxidoreductase (EC 1.2.1.3, 1.1.1.70), encoded by NZ_CP016211_1_13020387_13018873 or NZ_CP016211_1_14442815_14441388 or NZ_CP016211_1_15517310_15515874 or NZ_CP016211_1_2847230_2848525 or NZ_CP016211_1_3995196_3993784 or NZ_CP016211_1_6107579_6108919 or NZ_CP016211_1_6728941_6727532.
- H2O + NAD + Protocatechuatealdehyde <=> 2 H+ + NADH + Homoprotocatechuate in the cytosol. 3,4-Dihydroxyphenylacetaldehyde:NAD+ oxidoreductase (EC 1.2.1.3, 1.1.1.70), encoded by NZ_CP016211_1_13020387_13018873 or NZ_CP016211_1_15517313_15515907 or NZ_CP016211_1_2847230_2848525 or NZ_CP016211_1_6107594_6108952 or NZ_CP016211_1_6728941_6727532.
- H+ + NADPH + (2E)-Octenoyl-CoA => NADP + Octanoyl-CoA in the cytosol. trans-Oct-2-enoyl-CoA reductase (EC 1.3.1.38), encoded by NZ_CP016211_1_11441501_11442628 or NZ_CP016211_1_12069915_12068788 or NZ_CP016211_1_1888605_1889741 or NZ_CP016211_1_5471039_5470275 or NZ_CP016211_1_8092891_8092067.
- H+ + NADPH + (2E)-Dodecenoyl-CoA => NADP + Lauroyl-CoA in the cytosol. trans-Dodec-2-enoyl-CoA reductase (EC 1.3.1.38), encoded by NZ_CP016211_1_11441501_11442628 or NZ_CP016211_1_12069915_12068788 or NZ_CP016211_1_1888605_1889741 or NZ_CP016211_1_5471039_5470275 or NZ_CP016211_1_8092891_8092067.
- H2O + NAD + 3-Oxo-2-methylpropanoate <=> 2 H+ + NADH + Methylmalonate in the cytosol. (S)-Methylmalonate semialdehyde:NAD+ oxidoreductase (EC 1.2.1.3, 1.1.1.70), encoded by NZ_CP016211_1_13020387_13018873 or NZ_CP016211_1_15517313_15515907 or NZ_CP016211_1_2847230_2848525 or NZ_CP016211_1_6107594_6108952 or NZ_CP016211_1_6728941_6727532.
- H+ + NADPH + (2E)-Tetradecenoyl-CoA => NADP + Myristoyl-CoA in the cytosol. trans-Tetradec-2-enoyl-CoA reductase (EC 1.3.1.38), encoded by NZ_CP016211_1_11441501_11442628 or NZ_CP016211_1_12069915_12068788 or NZ_CP016211_1_1888605_1889741 or NZ_CP016211_1_5471039_5470275 or NZ_CP016211_1_8092891_8092067.
- H2O + NAD + Imidazole acetaldehyde <=> 2 H+ + NADH + 4-Imidazoleacetate in the cytosol. Imidazole acetaldehyde:NAD+ oxidoreductase (EC 1.2.1.3, 1.1.1.70), encoded by NZ_CP016211_1_13020387_13018873 or NZ_CP016211_1_15517313_15515907 or NZ_CP016211_1_2847230_2848525 or NZ_CP016211_1_6107594_6108952 or NZ_CP016211_1_6728941_6727532.
- H2O + NAD + 3alpha,7alpha-Dihydroxy-5beta-cholestan-26-al <=> 2 H+ + NADH + 3alpha,7alpha-Dihydroxy-5beta-cholestanate in the cytosol. 3alpha,7alpha-Dihydroxy-5beta-cholestan-26-al:NAD+ oxidoreductase (EC 1.2.1.3, 1.1.1.70), encoded by NZ_CP016211_1_13020387_13018873 or NZ_CP016211_1_15517313_15515907 or NZ_CP016211_1_2847230_2848525 or NZ_CP016211_1_6107594_6108952 or NZ_CP016211_1_6728941_6727532.
- H+ + NADPH + (2E)-Decenoyl-CoA => NADP + Decanoyl-CoA in the cytosol. trans-Dec-2-enoyl-CoA reductase (EC 1.3.1.38), encoded by NZ_CP016211_1_11441501_11442628 or NZ_CP016211_1_12069915_12068788 or NZ_CP016211_1_1888605_1889741 or NZ_CP016211_1_5471039_5470275 or NZ_CP016211_1_8092891_8092067.
- H2O + NAD + 3,4-Dihydroxymandelaldehyde <=> 2 H+ + NADH + Dihydroxymandelic acid in the cytosol. 3,4-Dihydroxymandelaldehyde:NAD+ oxidoreductase (EC 1.2.1.3, 1.1.1.70), encoded by NZ_CP016211_1_13020387_13018873 or NZ_CP016211_1_15517313_15515907 or NZ_CP016211_1_2847230_2848525 or NZ_CP016211_1_6107594_6108952 or NZ_CP016211_1_6728941_6727532.
- H2O + NAD + 3-Methoxy-4-hydroxyphenylglycolaldehyde <=> 2 H+ + NADH + Vanillylmandelic acid in the cytosol. 3-Methoxy-4-hydroxyphenylglycolaldehyde:NAD+ oxidoreductase (EC 1.2.1.3, 1.1.1.70), encoded by NZ_CP016211_1_13020387_13018873 or NZ_CP016211_1_15517313_15515907 or NZ_CP016211_1_2847230_2848525 or NZ_CP016211_1_6107594_6108952 or NZ_CP016211_1_6728941_6727532.
- H2O + NAD + 5-Hydroxyindoleacetaldehyde <=> 2 H+ + NADH + 5-Hydroxyindoleacetate in the cytosol. 5-Hydroxyindoleacetaldehyde:NAD+ oxidoreductase (EC 1.2.1.3, 1.1.1.70), encoded by NZ_CP016211_1_13020387_13018873 or NZ_CP016211_1_15517313_15515907 or NZ_CP016211_1_2847230_2848525 or NZ_CP016211_1_6107594_6108952 or NZ_CP016211_1_6728941_6727532.
- H2O + NAD + N4-Acetylaminobutanal <=> 2 H+ + NADH + 4-Acetamidobutanoate in the cytosol. N4-Acetylaminobutanal:NAD+ oxidoreductase (EC 1.2.1.3, 1.1.1.70), encoded by NZ_CP016211_1_13020387_13018873 or NZ_CP016211_1_15517313_15515907 or NZ_CP016211_1_2847230_2848525 or NZ_CP016211_1_6107594_6108952 or NZ_CP016211_1_6728941_6727532.
- H2O + NAD + 2-Chloroethanal <=> 2 H+ + NADH + Chloroacetic acid in the cytosol. Chloroacetaldehyde:NAD+ oxidoreductase (EC 1.2.1.3, 1.1.1.70), encoded by NZ_CP016211_1_13020387_13018873 or NZ_CP016211_1_15517313_15515907 or NZ_CP016211_1_2847230_2848525 or NZ_CP016211_1_6107594_6108952 or NZ_CP016211_1_6728941_6727532.
- H2O + NAD + Perillaldehyde <=> 2 H+ + NADH + Perillic acid in the cytosol. Aldehyde:NAD+ oxidoreductase (EC 1.2.1.3, 1.1.1.70), encoded by NZ_CP016211_1_13020387_13018873 or NZ_CP016211_1_15517313_15515907 or NZ_CP016211_1_2847230_2848525 or NZ_CP016211_1_6107594_6108952 or NZ_CP016211_1_6728941_6727532.
- H+ + NADPH + (2E)-Hexenoyl-CoA => NADP + Hexanoyl-CoA in the cytosol. trans-Hex-2-enoyl-CoA reductase (EC 1.3.1.38), encoded by NZ_CP016211_1_11441501_11442628 or NZ_CP016211_1_12069915_12068788 or NZ_CP016211_1_1888605_1889741 or NZ_CP016211_1_5471039_5470275 or NZ_CP016211_1_8092891_8092067.
- ATP + CoA + fa1 => AMP + PPi + fa1coa in the cytosol. FACOAL140(ISO) (EC 6.2.1.3), encoded by NZ_CP016211_1_3178765_3177107 or NZ_CP016211_1_8035428_8036978.
- ATP + CoA + fa4 => AMP + PPi + fa4coa in the cytosol. FACOAL150(anteiso) (EC 6.2.1.3), encoded by NZ_CP016211_1_3178765_3177107 or NZ_CP016211_1_8035428_8036978.
- ATP + CoA + fa3 => AMP + PPi + fa3coa in the cytosol. FACOAL150(ISO) (EC 6.2.1.3), encoded by NZ_CP016211_1_3178765_3177107 or NZ_CP016211_1_8035428_8036978.
- ATP + CoA + fa6 => AMP + PPi + fa6coa in the cytosol. FACOAL160(ISO) (EC 6.2.1.3), encoded by NZ_CP016211_1_3178765_3177107 or NZ_CP016211_1_8035428_8036978.
- ATP + CoA + fa12 => AMP + PPi + fa12coa in the cytosol. FACOAL170(anteiso) (EC 6.2.1.3), encoded by NZ_CP016211_1_3178765_3177107 or NZ_CP016211_1_8035428_8036978.
- ATP + CoA + fa11 => AMP + PPi + fa11coa in the cytosol. FACOAL170(ISO) (EC 6.2.1.3), encoded by NZ_CP016211_1_3178765_3177107 or NZ_CP016211_1_8035428_8036978.
- ATP + CoA + Myristic acid => H+ + AMP + PPi + Myristoyl-CoA in the cytosol. acyl-coenzyme A ligase (EC 6.2.1.3), encoded by NZ_CP016211_1_3178765_3177107 or NZ_CP016211_1_8035428_8036978.
- ATP [cytosol] + CoA [cytosol] + H+ [extracellular space] + Decanoate [extracellular space] => 2 H+ [cytosol] + AMP [cytosol] + PPi [cytosol] + Decanoyl-CoA [cytosol]. fatty-acid-CoA ligase (decanoate transport via vectoral Co-A coupling) (EC 6.2.1.3), encoded by NZ_CP016211_1_3178765_3177107 or NZ_CP016211_1_8035428_8036978.
- ATP [cytosol] + CoA [cytosol] + H+ [extracellular space] + ddca [extracellular space] => 2 H+ [cytosol] + AMP [cytosol] + PPi [cytosol] + Lauroyl-CoA [cytosol]. fatty-acid-CoA ligase (dodecanoate transport via vectoral Co-A coupling) (EC 6.2.1.3), encoded by NZ_CP016211_1_3178765_3177107 or NZ_CP016211_1_8035428_8036978.
- ATP [cytosol] + CoA [cytosol] + H+ [extracellular space] + Myristic acid [extracellular space] => 2 H+ [cytosol] + AMP [cytosol] + PPi [cytosol] + Myristoyl-CoA [cytosol]. fatty-acid-CoA ligase (tetradecanoate transport via vectoral Co-A coupling) (EC 6.2.1.3), encoded by NZ_CP016211_1_3178765_3177107 or NZ_CP016211_1_8035428_8036978.
- ATP [cytosol] + CoA [cytosol] + H+ [extracellular space] + tetradecenoate [extracellular space] => H+ [cytosol] + AMP [cytosol] + PPi [cytosol] + Tetradecenoyl-CoA [cytosol]. fatty-acid-CoA ligase (tetradecenoate transport via vectoral Co-A coupling) (EC 6.2.1.3), encoded by NZ_CP016211_1_3178765_3177107 or NZ_CP016211_1_8035428_8036978.
- ATP [cytosol] + CoA [cytosol] + H+ [extracellular space] + Palmitate [extracellular space] => 2 H+ [cytosol] + AMP [cytosol] + PPi [cytosol] + Palmitoyl-CoA [cytosol]. fatty-acid-CoA ligase (hexadecanoate transport via vectoral Co-A coupling) (EC 6.2.1.3), encoded by NZ_CP016211_1_3178765_3177107 or NZ_CP016211_1_8035428_8036978.
- ATP [cytosol] + CoA [cytosol] + H+ [extracellular space] + hexadecenoate [extracellular space] => H+ [cytosol] + AMP [cytosol] + PPi [cytosol] + Hexadecenoyl-CoA [cytosol]. fatty-acid-CoA ligase (hexadecenoate transport via vectoral Co-A coupling) (EC 6.2.1.3), encoded by NZ_CP016211_1_3178765_3177107 or NZ_CP016211_1_8035428_8036978.
- ATP [cytosol] + CoA [cytosol] + H+ [extracellular space] + ocdca [extracellular space] => 2 H+ [cytosol] + AMP [cytosol] + PPi [cytosol] + strcoa [cytosol]. fatty-acid-CoA ligase (octadecanoate transport via vectoral Co-A coupling) (EC 6.2.1.3), encoded by NZ_CP016211_1_3178765_3177107 or NZ_CP016211_1_8035428_8036978.
- ATP [cytosol] + CoA [cytosol] + H+ [extracellular space] + octadecenoate [extracellular space] => H+ [cytosol] + AMP [cytosol] + PPi [cytosol] + Octadecenoyl-CoA [cytosol]. fatty-acid-CoA ligase (octadecenoate transport via vectoral Co-A coupling) (EC 6.2.1.3), encoded by NZ_CP016211_1_3178765_3177107 or NZ_CP016211_1_8035428_8036978.
- ATP [cytosol] + CoA [cytosol] + H+ [extracellular space] + Hexanoate [extracellular space] => 2 H+ [cytosol] + AMP [cytosol] + PPi [cytosol] + Hexanoyl-CoA [cytosol]. fatty-acid-CoA ligase (hexanoate transport via vectoral Co-A coupling) (EC 6.2.1.3), encoded by NZ_CP016211_1_3178765_3177107 or NZ_CP016211_1_8035428_8036978.
- ATP [cytosol] + CoA [cytosol] + H+ [extracellular space] + octanoate [extracellular space] => 2 H+ [cytosol] + AMP [cytosol] + PPi [cytosol] + Octanoyl-CoA [cytosol]. fatty-acid-CoA ligase (octanoate transport via vectoral Co-A coupling) (EC 6.2.1.3), encoded by NZ_CP016211_1_3178765_3177107 or NZ_CP016211_1_8035428_8036978.
- ATP + CoA + octadecynoate => AMP + PPi + Octadecynoyl-CoA in the cytosol. fatty-acid--CoA ligase (octadecynoate) (EC 6.2.1.3), encoded by NZ_CP016211_1_3178765_3177107 or NZ_CP016211_1_8035428_8036978.
- ATP + CoA + ocdca => H+ + AMP + PPi + strcoa in the cytosol. acyl-coenzyme A ligase (EC 6.2.1.3), encoded by NZ_CP016211_1_3178765_3177107 or NZ_CP016211_1_8035428_8036978.
- ATP + CoA + ddca => H+ + AMP + PPi + Lauroyl-CoA in the cytosol. acyl-coenzyme A ligase (EC 6.2.1.3), encoded by NZ_CP016211_1_3178765_3177107 or NZ_CP016211_1_8035428_8036978.
- ATP + CoA + Decanoate => H+ + AMP + PPi + Decanoyl-CoA in the cytosol. fatty-acid--CoA ligase (decanoate), peroxisomal (EC 6.2.1.3), encoded by NZ_CP016211_1_3178765_3177107 or NZ_CP016211_1_8035428_8036978.
- H2O + NAD + octanal <=> 2 H+ + NADH + octanoate in the cytosol. 1-octanal dehydrogenase (NAD+) (EC 1.2.1.3, 1.1.1.70), encoded by NZ_CP016211_1_13020387_13018873 or NZ_CP016211_1_15517313_15515907 or NZ_CP016211_1_2847230_2848525 or NZ_CP016211_1_6107594_6108952 or NZ_CP016211_1_6728941_6727532.
- ATP + CoA + octanoate => H+ + AMP + PPi + Octanoyl-CoA in the cytosol. octanoyl-CoA ligase (EC 6.2.1.3), encoded by NZ_CP016211_1_3178765_3177107 or NZ_CP016211_1_8035428_8036978.
- H2O + NAD + 1-Octanal <=> 2 H+ + NADH + octanoate in the cytosol. fatty aldehyde dehydrogenase (EC 1.2.1.3, 1.1.1.70), encoded by NZ_CP016211_1_13020387_13018873 or NZ_CP016211_1_15517313_15515907 or NZ_CP016211_1_2847230_2848525 or NZ_CP016211_1_6107594_6108952 or NZ_CP016211_1_6728941_6727532.
- ATP + CoA + Fatty acid (Iso-C16:1) <=> H+ + AMP + PPi + Iso-C16:1 CoA in the cytosol. fatty-acid--CoA ligase (Iso-C16:1) (EC 6.2.1.3), encoded by NZ_CP016211_1_3178765_3177107 or NZ_CP016211_1_8035428_8036978.
- ATP + CoA + Fatty acid (Anteiso-C17:1) <=> H+ + AMP + PPi + Anteiso-C17:1 CoA in the cytosol. fatty-acid--CoA ligase (anteiso-C17:1) (EC 6.2.1.3), encoded by NZ_CP016211_1_3178765_3177107 or NZ_CP016211_1_8035428_8036978.
- ATP + CoA + Fatty acid (Iso-C17:1) <=> H+ + AMP + PPi + Iso-C17:1 CoA in the cytosol. fatty-acid--CoA ligase (Iso-C17:1) (EC 6.2.1.3), encoded by NZ_CP016211_1_3178765_3177107 or NZ_CP016211_1_8035428_8036978.
- ATP + CoA + fa1 => AMP + PPi + Iso-C14:0 CoA in the cytosol. fatty-acid--CoA ligase (Iso-C14:0) (EC 6.2.1.3), encoded by NZ_CP016211_1_3178765_3177107 or NZ_CP016211_1_8035428_8036978.
- ATP + CoA + fa4 => AMP + PPi + Anteiso-C15:0 CoA in the cytosol. fatty-acid--CoA ligase (anteiso-C15:0) (EC 6.2.1.3), encoded by NZ_CP016211_1_3178765_3177107 or NZ_CP016211_1_8035428_8036978.
- ATP + CoA + fa3 => AMP + PPi + Iso-C15:0 CoA in the cytosol. fatty-acid--CoA ligase (Iso-C15:0) (EC 6.2.1.3), encoded by NZ_CP016211_1_3178765_3177107 or NZ_CP016211_1_8035428_8036978.
- ATP + CoA + fa6 => AMP + PPi + Iso-C16:0 CoA in the cytosol. fatty-acid--CoA ligase (Iso-C16:0) (EC 6.2.1.3), encoded by NZ_CP016211_1_3178765_3177107 or NZ_CP016211_1_8035428_8036978.
- ATP + CoA + fa11 => AMP + PPi + Iso-C17:0 CoA in the cytosol. fatty-acid--CoA ligase (Iso-C17:0) (EC 6.2.1.3), encoded by NZ_CP016211_1_3178765_3177107 or NZ_CP016211_1_8035428_8036978.
- ATP + CoA + Oleate => H+ + AMP + PPi + cis-octadec-9-enoyl-coa in the cytosol. acyl coa transferase (c18:1(c9)) (EC 6.2.1.3), encoded by NZ_CP016211_1_3178765_3177107 or NZ_CP016211_1_8035428_8036978.
- H2O + NAD + 3-Butyn-1-al <=> 2 H+ + NADH + 3-Butynoate in the cytosol. 3-Butyn-1-al:NAD+ oxidoreductase (EC 1.2.1.3, 1.1.1.70), encoded by NZ_CP016211_1_13020387_13018873 or NZ_CP016211_1_15517313_15515907 or NZ_CP016211_1_2847230_2848525 or NZ_CP016211_1_6107594_6108952 or NZ_CP016211_1_6728941_6727532.